Oxidative phosphorylation - Cytobacillus gottheilii
KEGG pathway cgot00190
Organism: Cytobacillus gottheilii (Prokaryotes > Bacteria > Bacilli > Cytobacillus)
Projected from a reference pathway through KEGG orthologs, so not all of it need apply to this organism.
Only part of this genome's gene assignments is listed here.
Class: Metabolism > Energy metabolism

[Reactions]
* Succinate + Quinone => Fumarate + Hydroquinone. Quinone + Succinate <=> Hydroquinone + Fumarate (R02164, EC 1.3.5.1). Catalysed by succinate dehydrogenase flavoprotein subunit: sdhA (J1899_16500); succinate dehydrogenase iron-sulfur subunit: sdhB (J1899_16495).

[Other genes on the map]
* J1899_05900: cytochrome ubiquinol oxidase subunit I [K00425; EC 7.1.1.7]
* J1899_05895: cytochrome d ubiquinol oxidase subunit II [K00426; EC 7.1.1.7]
* J1899_10860: RNA degradosome polyphosphate kinase [K00937; EC 2.7.4.1]
* atpB (J1899_20910): F-type H+-transporting ATPase subunit a [K02108]
* atpF (J1899_20900): F-type H+-transporting ATPase subunit b [K02109]
* atpE (J1899_20905): F-type H+-transporting ATPase subunit c [K02110]
* atpA (J1899_20890): F0F1 ATP synthase subunit alpha [K02111; EC 7.1.2.2, 7.2.2.1]
* J1899_03210: hypothetical protein [K02112; EC 7.1.2.2, 7.2.2.1]
* atpD (J1899_20880): F0F1 ATP synthase subunit beta [K02112; EC 7.1.2.2, 7.2.2.1]
* J1899_20895: F0F1 ATP synthase subunit delta [K02113]
* J1899_08960: heme o synthase [K02257; EC 2.5.1.141]
* J1899_12395: heme o synthase [K02257; EC 2.5.1.141]
* J1899_08955: heme A synthase [K02259; EC 1.17.99.9]
* ctaD (J1899_08970): cytochrome c oxidase subunit I [K02274; EC 7.1.1.9]
* J1899_13855: b(o/a)3-type cytochrome-c oxidase subunit 1 [K02274; EC 7.1.1.9]
* coxB (J1899_08965): cytochrome c oxidase subunit II [K02275; EC 7.1.1.9]
* J1899_13850: cytochrome c oxidase subunit II [K02275; EC 7.1.1.9]
* J1899_08975: cytochrome c oxidase subunit 3 [K02276; EC 7.1.1.9]
* ctaF (J1899_08980): cytochrome c oxidase subunit IVB [K02277; EC 7.1.1.9]
* qoxA (J1899_12555): cytochrome aa3 quinol oxidase subunit II [K02826; EC 7.1.1.5]
* qoxB (J1899_12560): cytochrome aa3 quinol oxidase subunit I [K02827; EC 7.1.1.5]
* qoxC (J1899_12565): cytochrome aa3 quinol oxidase subunit III [K02828; EC 7.1.1.5]
* qoxD (J1899_12570): cytochrome aa3 quinol oxidase subunit IV [K02829; EC 7.1.1.5]
* J1899_18275: NAD(P)/FAD-dependent oxidoreductase [K03885; EC 1.6.5.9]
* J1899_18320: NAD(P)/FAD-dependent oxidoreductase [K03885; EC 1.6.5.9]
* J1899_14110: ubiquinol-cytochrome c reductase iron-sulfur subunit [K03886; EC 7.1.1.8]
* J1899_14105: cytochrome b6 [K03887; EC 7.1.1.8]
* J1899_14100: c-type cytochrome [K03888; EC 7.1.1.8]
* ppaX (J1899_19635): pyrophosphatase PpaX [K06019; EC 3.6.1.1]
* J1899_02790: manganese-dependent inorganic pyrophosphatase [K15986; EC 3.6.1.1]

[Modules complete in this genome]
* Cytochrome bc1 complex respiratory unit (M00151)
* Cytochrome c oxidase, prokaryotes (M00155)
* Cytochrome aa3-600 menaquinol oxidase (M00416)
* F-type ATPase, prokaryotes and chloroplasts (M00157)
